Minicystis-rosea (paromita98/RECONSTRUCTION-OF-GENOME-SCALE-METABOLIC-MODEL): alkane biosynthesis I
Organism: Minicystis rosea
4 reactions.

reaction | equation | compartment | EC | gene rule | PMID
rxn08014_c0: myristate-[acyl-carrier-protein] ligase | ATP + ACP + Myristic acid -> H+ + AMP + PPi + Myristoyl-ACP | cytosol | 6.2.1.20 | - | -
rxn08020_c0: laurate-[acyl-carrier-protein] ligase | ATP + ACP + ddca -> H+ + AMP + PPi + Dodecanoyl-ACP | cytosol | 6.2.1.20 | - | -
rxn08021_c0: acyl-[acyl-carrier-protein] synthetase  (n-C10:0) | ATP + ACP + Decanoate -> H+ + AMP + PPi + Decanoyl-ACP | cytosol | 6.2.1.20 | - | -
rxn08022_c0: acyl-[acyl-carrier-protein] synthetase  (n-C8:0) | ATP + ACP + octanoate -> H+ + AMP + PPi + Octanoyl-ACP | cytosol | 6.2.1.20 | - | -